Organism: Phocaeicola plebeius. Proteins placed by automatic annotation (unreviewed entries).

Sub-pathway: XMP from xanthine
Step 1 of 1: xanthine phosphoribosyltransferase (EC 2.4.2.22). Genes: xpt (DXD04_11965, A0A1Q6GNC5)
  XMP + diphosphate = xanthine + 5-phospho-alpha-D-ribose 1-diphosphate [RHEA:10800]

Pathway: XMP biosynthesis via salvage pathway (purine metabolism) in Phocaeicola plebeius.
